Organism: Salinibacillus kushneri. Proteins placed by automatic annotation (unreviewed entries).

Sub-pathway: glycine from L-serine
Step 1 of 1: glycine hydroxymethyltransferase (EC 2.1.2.1). Genes: glyA (SAMN05421676_103312, A0A1I0CW08)
  (6R)-5,10-methylene-5,6,7,8-tetrahydrofolate + glycine + H2O = (6S)-5,6,7,8-tetrahydrofolate + L-serine [RHEA:15481]

Pathway: glycine biosynthesis (amino-acid biosynthesis) in Salinibacillus kushneri.
